A KEGG organism pathway
Organism: Rouxiella badensis subsp. acadiensis (Prokaryotes > Bacteria > Enterobacteria > Rouxiella)
Derived from the reference map by orthology, which does not show that the pathway is active here.

## Interactions and regulation (reference wiring, genes placed by orthology)
* C18G peptide activates phoQ.
* phoQ activates phoP.
* phoP induces expression of pagP, arnC, arnA, H2866_15895 [arnD], arnT, H2866_15905 [arnE] and arnF.
* pmrB activates pmrA.
* pmrA induces expression of arnC, arnA, H2866_15895 [arnD], arnT, H2866_15905 [arnE] and arnF.
* sapA binds sapB.
* sapD binds sapB.
* sapF binds sapC.
* nlpE activates cpxA.
* cpxA activates cpxR.
* cpxR induces expression of amiA group (amiA, amiB, H2866_04020 [amiABC], H2866_20375 [amiABC]), H2866_16040 [ldtA_B_C_E], degP, dsbA and ppiA.
* H2866_04205 [acrA]/H2866_12810 [acrA]/H2866_18890 [acrA] binds H2866_04210 [acrB]/H2866_12805 [acrB]/H2866_18885 [acrB].
* The complex of H2866_04205 [acrA]/H2866_12810 [acrA]/H2866_18890 [acrA] + H2866_04210 [acrB]/H2866_12805 [acrB]/H2866_18885 [acrB] binds tolC.
* lpxA activates KDO2-lipid A.

## Genes
* phoQ (H2866_15410): two-component system sensor histidine kinase PhoQ [K07637; EC 2.7.13.3]
* phoP (H2866_15415): two-component system response regulator PhoP [K07660]
* eptB (H2866_07500): kdo(2)-lipid [K12975; EC 2.7.8.42]
* eptB (H2866_14260): kdo(2)-lipid [K12975; EC 2.7.8.42]
* pagP (H2866_12310): lipid IV(A) palmitoyltransferase PagP [K12973; EC 2.3.1.251]
* arnC (H2866_15885): undecaprenyl-phosphate 4-deoxy-4-formamido-L-arabinose transferase [K10012; EC 2.4.2.53]
* arnA (H2866_15890): bifunctional UDP-4-amino-4-deoxy-L-arabinose formyltransferase/UDP-glucuronic acid oxidase ArnA [K10011; EC 2.1.2.13, 1.1.1.305]
* H2866_15895: 4-deoxy-4-formamido-L-arabinose-phosphoundecaprenol deformylase [K13014; EC 3.5.1.-]
* arnT (H2866_15900): lipid IV(A) 4-amino-4-deoxy-L-arabinosyltransferase [K07264; EC 2.4.2.43]
* H2866_15905: EamA family transporter [K12962]
* arnF (H2866_15910): 4-amino-4-deoxy-L-arabinose-phosphoundecaprenol flippase subunit ArnF [K12963]
* pmrB (H2866_05875): two-component system sensor histidine kinase PmrB [K07643; EC 2.7.13.3]
* pmrA (H2866_05870): two-component system response regulator PmrA [K07771]
* H2866_22010: phosphoethanolamine--lipid
* sapA (H2866_16235): peptide ABC transporter substrate-binding protein SapA [K19226]
* sapB (H2866_16230): peptide ABC transporter permease SapB [K19227]
* sapC (H2866_16225): peptide ABC transporter permease SapC [K19228]
* sapD (H2866_16220): peptide ABC transporter ATP-binding protein SapD [K19229]
* sapF (H2866_16215): peptide ABC transporter ATP-binding protein SapF [K19230]
* nlpE (H2866_03775): envelope stress response activation lipoprotein NlpE [K06079]
* cpxA (H2866_08565): envelope stress sensor histidine kinase CpxA [K07640; EC 2.7.13.3]
* cpxR (H2866_08570): envelope stress response regulator transcription factor CpxR [K07662]
* amiA (H2866_02195): N-acetylmuramoyl-L-alanine amidase AmiA [K01448; EC 3.5.1.28]
* H2866_04020: N-acetylmuramoyl-L-alanine amidase [K01448; EC 3.5.1.28]
* amiB (H2866_06090): N-acetylmuramoyl-L-alanine amidase AmiB [K01448; EC 3.5.1.28]
* H2866_20375: N-acetylmuramoyl-L-alanine amidase [K01448; EC 3.5.1.28]
* H2866_16040: L,D-transpeptidase family protein [K19236]
* degP (H2866_11500): serine endoprotease DegP [K04771; EC 3.4.21.107]
* dsbA (H2866_08155): thiol:disulfide interchange protein DsbA [K03673; EC 1.8.4.15]
* ppiA (H2866_06760): peptidylprolyl isomerase [K03767; EC 5.2.1.8]
* H2866_04205: efflux RND transporter periplasmic adaptor subunit [K03585]
* H2866_12810: efflux RND transporter periplasmic adaptor subunit [K03585]
* H2866_18890: efflux RND transporter periplasmic adaptor subunit [K03585]
* H2866_04210: efflux RND transporter permease subunit [K18138]
* H2866_12805: multidrug efflux RND transporter permease subunit [K18138]
* H2866_18885: efflux RND transporter permease subunit [K18138]
* tolC (H2866_05270): outer membrane channel protein TolC [K12340]
* lpxA (H2866_03840): acyl-ACP--UDP-N-acetylglucosamine O-acyltransferase [K00677; EC 2.3.1.129]
* lpxA (H2866_22005): acyl-ACP--UDP-N-acetylglucosamine O-acyltransferase [K00677; EC 2.3.1.129]

Name of this pathway: Cationic antimicrobial peptide (CAMP) resistance - Rouxiella badensis subsp. acadiensis
KEGG pathway rbad01503
Class: Human Diseases > Drug resistance: antimicrobial

Cationic antimicrobial peptides (CAMPs) play an important role in host defense against microbial infection and are key components of the innate immune response. These are found among all classes of life ranging from prokaryotes to humans. In addition to the natural peptides, thousands of synthetic variants have been produced. CAMPs weaken the integrity of the bacterial inner and outer membranes and subsequently kill bacterial cells. On the other hand, bacteria have developed a number of mechanisms against CAMPs. These resistance mechanisms include decreased affinity to CAMPs by substitution of anionic cell surface constituents with cationic molecules; biosynthesis and crosslinking of cell envelope components; external trapping mechanisms that bind or neutralize the CAMPs by direct secretion of proteins, or the release of CAMPs binding molecules from the host cell surface; membrane efflux pumps; and production of peptidases.
